MapMan bin: Protein modification > phosphorylation > TKL protein kinase superfamily > MLK protein kinase families > protein kinase (MLK-I)
Species: Brassica oleracea
Database: MapMan bin assignment (PLAZA 5.0)
Identifier: 18.4.1.31.1
Parent bin: Protein modification > phosphorylation > TKL protein kinase superfamily > MLK protein kinase families

Genes assigned to this bin (2):
- BolC9t54692H
- BolC4t26477H
